AALP_AA3G117100 targets
Arabis alpina, PlantRegMap

Method: promoter scan with the factor's binding motif, no further support

Genes with the motif in their promoter (932):
AALP_AA3G039100, AALP_AA5G118100, AALP_AA8G036100, AALP_AA5G001300, AALP_AAs42556U001000, AALP_AA7G227800, AALP_AA5G240400, AALP_AA4G017700, AALP_AA3G145100, AALP_AA6G223200, AALP_AA7G088700, AALP_AA7G224300, AALP_AA8G368500, AALP_AA6G056800, AALP_AAs50696U000100, AALP_AA8G398800, AALP_AA1G036200, AALP_AA7G211900, AALP_AAs71812U000100, AALP_AA8G340300, AALP_AA3G205900, AALP_AA1G234600, AALP_AA2G090100, AALP_AA7G071600, AALP_AA4G002700,
AALP_AAs67754U000100, AALP_AA8G246500, AALP_AA4G060400, AALP_AA8G341200, AALP_AA3G341300, AALP_AA5G274000, AALP_AA5G052200, AALP_AA2G064000, AALP_AA1G345000, AALP_AA7G268200, AALP_AA4G215800, AALP_AA6G219000, AALP_AA8G495000, AALP_AAs42753U000200, AALP_AA6G047800, AALP_AA7G199500, AALP_AA8G309600, AALP_AAs40079U000200, AALP_AA8G000400, AALP_AA6G244700, AALP_AA5G077500, AALP_AA6G218700, AALP_AAs41929U000200, AALP_AA2G084500, AALP_AA8G499100,
AALP_AA1G166800, AALP_AA4G121300, AALP_AA8G200900, AALP_AA1G231600, AALP_AA6G144700, AALP_AA1G072900, AALP_AAs60744U000200, AALP_AA5G111500, AALP_AA5G085100, AALP_AA8G200500, AALP_AA2G260600, AALP_AA6G007800, AALP_AA1G334500, AALP_AA7G086700, AALP_AA3G079100, AALP_AA8G314600, AALP_AA1G155200, AALP_AA1G221100, AALP_AAs59358U000100, AALP_AAs65924U000100, AALP_AA6G281400, AALP_AA3G288900, AALP_AA1G194800, AALP_AA6G282000, AALP_AA8G366200,
AALP_AA6G238100, AALP_AAs41221U000100, AALP_AA7G231600, AALP_AAs60093U000200, AALP_AA6G204700, AALP_AA1G288300, AALP_AA2G198600, AALP_AA2G134600, AALP_AA2G034900, AALP_AA3G207800, AALP_AA5G044100, AALP_AAs40879U000100, AALP_AAs69390U000700, AALP_AA6G330500, AALP_AA8G484700, AALP_AA4G047600, AALP_AA7G236700, AALP_AA8G277400, AALP_AAs47270U000100, AALP_AA1G052400, AALP_AA1G032800, AALP_AA2G060000, AALP_AA7G145100, AALP_AAs55292U000100, AALP_AA3G322300,
AALP_AA8G065000, AALP_AA5G163200, AALP_AA5G074100, AALP_AA8G143200, AALP_AA6G352500, AALP_AA7G036000, AALP_AA1G313700, AALP_AA4G082300, AALP_AA7G183800, AALP_AA6G143200, AALP_AA2G022400, AALP_AAs43532U000200, AALP_AA6G078900, AALP_AA2G261300, AALP_AA4G025300, AALP_AA8G086500, AALP_AA7G069700, AALP_AA4G136800, AALP_AA4G088800, AALP_AA1G280000, AALP_AA8G448300, AALP_AA3G261400, AALP_AAs48002U000200, AALP_AA5G198400, AALP_AA3G373400,
AALP_AA1G313000, AALP_AA6G018200, AALP_AA8G055800, AALP_AA2G232800, AALP_AA2G020400, AALP_AA8G121500, AALP_AA6G232900, AALP_AA7G269300, AALP_AAs65400U000600, AALP_AA8G225200, AALP_AA7G144900, AALP_AA8G307100, AALP_AA8G510100, AALP_AA3G204700, AALP_AA4G015600, AALP_AA1G191200, AALP_AA6G326000, AALP_AA8G120400, AALP_AA4G076500, AALP_AAs73823U000100, AALP_AA1G140800, AALP_AA1G161400, AALP_AA7G096500, AALP_AAs42262U000500, AALP_AA4G050400,
AALP_AA8G347600, AALP_AAs72716U000200, AALP_AA3G121700, AALP_AA3G252400, AALP_AA1G162000, AALP_AA8G023900, AALP_AA3G294500, AALP_AA5G084700, AALP_AA4G161200, AALP_AA3G278800, AALP_AAs42659U000100, AALP_AA8G086600, AALP_AA1G263000, AALP_AA8G363200, AALP_AA1G208700, AALP_AA8G121400, AALP_AA4G017600, AALP_AA6G195200, AALP_AA1G333500, AALP_AA5G136100, AALP_AAs58843U000200, AALP_AA6G145900, AALP_AA3G158300, AALP_AA4G177700, AALP_AA8G335000,
AALP_AA7G145200, AALP_AA4G018100, AALP_AA8G317800, AALP_AA7G139900, AALP_AA8G280900, AALP_AA7G141100, AALP_AA7G021200, AALP_AA6G263300, AALP_AA3G303600, AALP_AA2G007900, AALP_AA3G266400, AALP_AA4G025000, AALP_AA8G205600, AALP_AA3G227100, AALP_AA8G483500, AALP_AA5G111400, AALP_AA2G237700, AALP_AAs67696U001100, AALP_AA6G160100, AALP_AA1G341600, AALP_AA1G291900, AALP_AA4G136100, AALP_AA2G149300, AALP_AA1G040300, AALP_AA8G266800,
AALP_AA8G377800, AALP_AA5G154100, AALP_AA8G295200, AALP_AA7G035500, AALP_AA7G202300, AALP_AA8G307200, AALP_AA6G216300, AALP_AA8G450700, AALP_AA4G056100, AALP_AAs46602U000100, AALP_AA7G120500, AALP_AA1G294300, AALP_AA3G056500, AALP_AA5G177700, AALP_AAs53525U000100, NTH1, AALP_AA3G291200, AALP_AA1G254700, AALP_AA7G205100, AALP_AA8G035400, AALP_AA5G106500, AALP_AA8G257200, AALP_AA7G198400, AALP_AAs67063U000300, AALP_AA5G153600,
AALP_AA3G349200, AALP_AA6G346000, AALP_AAs59482U000300, AALP_AA5G120500, AALP_AA2G253500, AALP_AA8G421700, AALP_AA7G155300, AALP_AA8G068200, AALP_AA2G243500, AALP_AA8G494300, AALP_AAs57408U000100, AALP_AAs58031U000100, AALP_AA3G081400, AALP_AA6G226800, AALP_AA1G142200, AALP_AAs58985U000100, AALP_AA5G238000, AALP_AA8G040600, AALP_AA7G141300, AALP_AA2G063800, AALP_AA8G197100, AALP_AA4G032000, AALP_AA1G193300, AALP_AA8G398100, AALP_AA4G251600,
AALP_AA8G452600, AALP_AA4G176100, AALP_AA7G095900, AALP_AA6G007200, AALP_AA6G052900, AALP_AA2G012700, AALP_AA3G226900, AALP_AA3G132600, AALP_AA3G109600, AALP_AA5G066000, AALP_AAs68119U000100, AALP_AA5G126800, AALP_AA6G174600, AALP_AA6G220100, AALP_AAs67262U000300, AALP_AA7G170000, AALP_AA8G443500, AALP_AA7G127300, AALP_AA2G235600, AALP_AA2G160300, AALP_AA5G221800, AALP_AAs43932U000200, AALP_AA1G294400, AALP_AA3G215000, AALP_AA6G146300,
AALP_AA1G275300, AALP_AA3G097700, AALP_AA5G165400, AALP_AA1G238300, AALP_AA7G157100, AALP_AAs61696U000200, AALP_AA1G331500, AALP_AA5G178000, AALP_AAs64569U000300, AALP_AA4G101000, AALP_AA4G032500, AALP_AA6G023400, AALP_AA5G037300, AALP_AAs67532U000500, AALP_AAs46524U000300, AALP_AAs50104U000100, AALP_AAs48021U000700, AALP_AAs67244U000100, AALP_AAs72921U000200, AALP_AA1G344900, AALP_AA6G307500, AALP_AA1G065600, AALP_AAs52028U000100, AALP_AA6G217300, AALP_AAs47157U000500,
AALP_AA3G132100, AALP_AA8G023200, AALP_AA2G092800, AALP_AA1G137100, AALP_AA4G243400, AALP_AA3G111700, AALP_AA8G119300, AALP_AA8G300900, AALP_AAs52811U000200, AALP_AAs69744U000100, AALP_AA2G075800, AALP_AAs67487U000100, AALP_AA8G176800, AALP_AA6G242800, AALP_AA8G173200, AALP_AA6G329000, AALP_AA1G333800, AALP_AA8G113100, AALP_AA3G165500, AALP_AAs65069U000100, AALP_AAs73017U000100, AALP_AA1G222800, AALP_AA5G291800, AALP_AA8G430300, AALP_AA7G169200,
AALP_AA2G162200, AALP_AA3G213800, AALP_AAs40079U000100, AALP_AA4G016300, AALP_AA8G208300, AALP_AA3G127300, AALP_AA6G351100, AALP_AA8G230800, AALP_AA6G096500, AALP_AA7G041600, AALP_AA8G390600, AALP_AA8G205500, AALP_AA8G297400, AALP_AA4G181300, AALP_AA7G022900, AALP_AA5G083500, AALP_AA7G112400, AALP_AA6G211500, AALP_AA6G242600, AALP_AAs42393U000200, AALP_AA1G312200, AALP_AA7G109500, AALP_AAs51800U000200, AALP_AA7G233700, AALP_AA2G039900,
AALP_AA5G012400, AALP_AA8G037500, AALP_AA8G281000, AALP_AA8G473400, AALP_AA8G254600, AALP_AA1G315700, AALP_AA2G046300, AALP_AA4G273200, AALP_AA3G154300, AALP_AA3G002000, AALP_AA4G076600, AALP_AA6G085900, AALP_AA8G022600, AALP_AA8G102900, AALP_AA7G084000, AALP_AA5G072600, AALP_AA8G248000, AALP_AA3G161600, AALP_AA3G301500, AALP_AA6G330800, AALP_AA1G183200, AALP_AA1G173500, AALP_AA7G196500, AALP_AA4G019100, AALP_AA7G070100,
AALP_AA4G186500, AALP_AA3G008300, AALP_AA8G312200, AALP_AA6G204500, AALP_AA8G507700, AALP_AAs58574U000700, AALP_AA3G164800, AALP_AA1G205400, AALP_AA8G468800, AALP_AA7G207300, AALP_AA3G224800, AALP_AA4G214500, AALP_AAs49017U000100, AALP_AA1G151000, AALP_AA2G094300, AALP_AA4G201200, AALP_AA7G279800, AALP_AA7G269200, AALP_AA3G145800, AALP_AA5G214200, AALP_AA8G368400, AALP_AA2G096900, AALP_AA6G251700, AALP_AA4G242200, AALP_AA1G177400,
AALP_AAs73216U000100, AALP_AA3G158400, AALP_AA6G117400, AALP_AA1G137000, AALP_AA8G399800, AALP_AA4G148400, AALP_AA4G261400, AALP_AA2G197100, AALP_AA1G247600, AALP_AA4G003700, AALP_AA6G106500, AALP_AA5G256100, AALP_AA7G006700, AALP_AA8G050700, AALP_AA1G276200, AALP_AA7G106200, AALP_AA2G023700, AALP_AA8G277200, AALP_AA1G141700, AALP_AA4G238800, AALP_AA5G222400, AALP_AAs60001U000300, AALP_AA8G024000, AALP_AA1G095600, AALP_AA7G188400,
AALP_AA8G407700, AALP_AA8G511300, AALP_AAs53678U000100, AALP_AA4G228700, AALP_AA7G172700, AALP_AAs50814U000200, AALP_AAs61042U000100, AALP_AA2G150200, AALP_AA2G040400, AALP_AA7G021000, AALP_AA6G357300, AALP_AA3G355200, AALP_AA5G093200, AALP_AA8G188400, AALP_AA8G382800, AALP_AA4G100100, AALP_AA8G204600, AALP_AA3G098300, AALP_AA2G202000, AALP_AA7G143600, AALP_AA5G144100, AALP_AA5G080200, AALP_AA7G219700, AALP_AA6G015600, AALP_AAs68278U000100,
AALP_AA2G180500, AALP_AA3G005000, AALP_AA6G205800, AALP_AA7G078300, AALP_AA8G361200, AALP_AA8G335800, AALP_AA3G270200, AALP_AA8G096000, AALP_AA8G401000, AALP_AAs49362U000300, AALP_AA2G086500, AALP_AA6G146900, AALP_AA7G180400, AALP_AA4G187900, AALP_AA8G253700, AALP_AA2G263000, AALP_AA4G057700, AALP_AA5G253300, AALP_AA8G083800, AALP_AA7G181000, AALP_AA1G199900, AALP_AAs68488U000700, AALP_AA5G046500, AALP_AA7G227500, AALP_AA4G132700,
AALP_AA1G322400, AALP_AA6G345300, AALP_AA2G239000, AALP_AA3G339700, AALP_AA6G106900, AALP_AA4G099000, AALP_AA4G132900, AALP_AA1G254800, AALP_AAs73675U000500, AALP_AAs67670U000200, AALP_AA6G196200, AALP_AA1G095800, AALP_AA8G344200, AALP_AA2G209800, AALP_AA4G222700, AALP_AA8G144000, AALP_AA5G217700, AALP_AAs51720U000700, AALP_AA6G207200, AALP_AA5G027500, AALP_AA3G287000, AALP_AA6G222900, AALP_AA6G349600, AALP_AA7G231500, AALP_AA3G011800,
AALP_AA3G010000, AALP_AA3G180000, AALP_AA2G172600, AALP_AA6G133000, AALP_AA3G121600, AALP_AA1G075600, AALP_AA3G255700, AALP_AA2G030800, AALP_AA7G156400, AALP_AA6G206300, AALP_AA8G319100, AALP_AA6G076700, AALP_AA8G119500, AALP_AA8G213400, AALP_AA8G369400, AALP_AA1G331700, AALP_AA3G265100, AALP_AAs60104U000200, AALP_AA3G268800, AALP_AA2G043400, AALP_AA8G336800, AALP_AA3G316800, AALP_AA4G223300, AALP_AA8G056500, AALP_AA6G246000,
AALP_AA2G060300, AALP_AA7G116300, AALP_AAs74380U000100, AALP_AA4G160900, AALP_AAs40358U000100, AALP_AA4G099600, AALP_AA2G222600, AALP_AAs63180U000200, AALP_AA7G055400, AALP_AA8G500200, AALP_AAs68437U000300, AALP_AA6G236400, AALP_AA4G088900, AALP_AA2G025800, AALP_AAs67984U000400, AALP_AAs50253U000100, AALP_AA2G104200, AALP_AA3G249500, AALP_AA1G106200, AALP_AA6G054800, AALP_AA8G251700, SPL12, AALP_AAs43016U000100, AALP_AA5G191600, AALP_AA6G346200,
AALP_AA8G511700, AALP_AA8G343900, AALP_AA2G191200, AALP_AA8G301900, AALP_AA8G375900, AALP_AA7G091100, AALP_AA5G011600, AALP_AA2G022500, AALP_AAs39079U000100, AALP_AA3G207900, AALP_AAs61898U000100, AALP_AA8G067600, AALP_AA2G208300, AALP_AAs60946U000200, AALP_AA4G240000, AALP_AA8G346000, AALP_AA1G343800, AALP_AA7G201500, AALP_AA5G216200, AALP_AAs75002U000100, AALP_AA1G181200, AALP_AA1G093500, AALP_AA4G002600, AALP_AA8G100000, AALP_AA8G162300,
AALP_AA8G254700, AALP_AA8G317400, AALP_AA4G197300, AALP_AA6G045300, AALP_AA5G231500, AALP_AA3G252700, AALP_AA5G126400, AALP_AAs64727U000100, AALP_AA8G047100, AALP_AA3G285100, AALP_AA6G235700, AALP_AA6G204400, AALP_AA5G132100, AALP_AA8G152300, AALP_AA3G145900, AALP_AA6G073100, AALP_AAs55697U000200, AALP_AA5G208900, AALP_AA8G176400, AALP_AA2G093100, AALP_AA6G358300, AALP_AA8G014100, AALP_AA3G374800, AALP_AA4G060200, AALP_AA8G495800,
AALP_AA6G123000, AALP_AA3G083500, AALP_AA4G140600, AALP_AA4G003600, AALP_AA7G081200, AALP_AA2G118500, AALP_AA1G210300, AALP_AA7G107200, AALP_AA4G001500, AALP_AAs70859U000300, AALP_AA3G368200, AALP_AA2G240100, AALP_AA1G021400, AALP_AAs39140U000600, AALP_AA6G247100, AALP_AAs43195U000200, AALP_AA8G464600, AALP_AA7G107700, AALP_AA5G261000, AALP_AA6G233500, AALP_AA4G080500, AALP_AA3G114600, AALP_AAs67532U001100, AALP_AA8G343500, AALP_AA8G209100,
AALP_AA6G158200, AALP_AA6G144100, AALP_AA8G495100, AALP_AA6G015500, AALP_AA6G266600, AALP_AA4G099100, AALP_AA3G201700, AALP_AAs73871U000100, AALP_AA8G223000, AALP_AA3G247200, AALP_AA2G130400, AALP_AA7G133700, AALP_AA6G180200, AALP_AA8G040700, AALP_AA2G008800, AALP_AA6G122900, AALP_AA6G359700, AALP_AA6G323200, AALP_AA8G336500, AALP_AA3G273800, AALP_AA1G164400, AALP_AA4G026400, AALP_AA7G279000, AALP_AA8G439400, AALP_AAs59600U000200,
AALP_AA2G140000, AALP_AA1G151100, AALP_AA2G046100, AALP_AA2G029400, AALP_AA6G344400, AALP_AA5G261300, AALP_AA8G233800, AALP_AA2G032900, AALP_AA2G254500, AALP_AAs51970U000100, AALP_AA8G125300, AALP_AAs67696U001000, AALP_AA3G349300, AALP_AA4G163300, AALP_AA3G321000, AALP_AA3G209500, AALP_AA8G302700, AALP_AA1G289500, AALP_AA8G302300, AALP_AA6G089800, AALP_AA2G062600, AALP_AA8G120300, AALP_AA4G053800, AALP_AA3G157100, AALP_AA2G140500,
AALP_AA6G095000, AALP_AA2G204800, AALP_AA4G061300, AALP_AA8G006300, AALP_AAs61459U000400, AALP_AA1G236300, AALP_AA6G073200, AALP_AAs55710U000100, AALP_AA1G266100, AALP_AA1G156200, AALP_AA8G092400, AALP_AA7G115100, AALP_AA4G000500, AALP_AA1G194700, AALP_AA3G009900, AALP_AA8G159500, AALP_AA8G187500, AALP_AA3G374200, AALP_AA5G113900, AALP_AA2G164600, AALP_AA4G013400, AALP_AA5G059600, AALP_AA6G275000, AALP_AA5G118500, AALP_AA3G266200,
AALP_AA8G278300, AALP_AA4G100600, AALP_AA4G206600, AALP_AA5G002100, AALP_AA5G240300, AALP_AA8G336000, AALP_AA4G128500, AALP_AA4G184900, AALP_AA7G198900, AALP_AA3G019400, AALP_AA7G008100, AALP_AA2G116800, AALP_AA3G213900, AALP_AAs71109U000300, AALP_AAs65400U000400, AALP_AA7G120200, AALP_AA8G499200, AALP_AA5G083200, AALP_AA8G220600, AALP_AA6G194700, AALP_AAs72137U000100, AALP_AA3G215100, AALP_AA2G229000, AALP_AA3G301400, AALP_AA1G001100,
AALP_AA5G149000, AALP_AA3G040800, AALP_AA1G010100, AALP_AA3G219700, AALP_AAs72209U000400, AALP_AA3G231800, AALP_AAs65278U000100, AALP_AA7G074200, AALP_AAs40302U000100, AALP_AAs61749U000100, AALP_AA8G356400, AALP_AA7G112500, AALP_AA1G031600, AALP_AA7G089700, AALP_AA3G089500, AALP_AA8G015300, AALP_AA8G407800, AALP_AA2G072100, AALP_AA3G234900, AALP_AAs74008U000300, AALP_AA7G044300, AALP_AA8G341700, AALP_AA8G347500, AALP_AA1G211700, AALP_AA8G392400,
AALP_AA7G039900, AALP_AA2G027500, AALP_AAs65278U000400, AALP_AAs47726U000200, AALP_AAs58827U000100, AALP_AA8G337500, AALP_AA5G067000, AALP_AA7G117000, AALP_AA6G248900, AALP_AA5G214300, AALP_AA8G135500, AALP_AAs50665U000300, AALP_AA7G057100, AALP_AA2G059900, AALP_AAs71059U000300, AALP_AA2G175800, AALP_AA3G172600, AALP_AAs65133U000100, AALP_AAs61418U000100, AALP_AA8G307300, AALP_AA1G208800, AALP_AA6G174900, AALP_AA3G206500, AALP_AA1G288200, AALP_AA1G068100,
AALP_AA5G105600, AALP_AA3G278100, AALP_AA3G274400, AALP_AA8G205400, AALP_AA8G125700, AALP_AA4G167800, AALP_AAs50735U001000, AALP_AA5G229500, AALP_AA8G325700, AALP_AA6G269100, AALP_AAs62920U000800, AALP_AA5G153200, AALP_AA5G149100, AALP_AA6G098500, AALP_AA6G349500, AALP_AA1G292600, AALP_AA2G117000, AALP_AA8G501300, AALP_AA8G041300, AALP_AA4G098200, AALP_AA4G035900, AALP_AA6G139400, AALP_AA2G048100, AALP_AA8G510300, AALP_AA8G176900,
AALP_AA3G311100, AALP_AA6G281900, AALP_AA6G233700, AALP_AA6G298300, AALP_AA3G026900, AALP_AA2G089600, AALP_AAs71861U000200, AALP_AA6G176300, AALP_AA4G021900, AALP_AAs66525U000100, AALP_AA8G246900, AALP_AA3G173600, AALP_AAs64066U000200, AALP_AA1G110300, AALP_AA6G337200, AALP_AAs65278U000300, AALP_AAs39993U000400, AALP_AAs60104U000100, AALP_AA4G177900, AALP_AAs52007U000500, AALP_AA3G351800, AALP_AA8G244100, AALP_AA5G121100, AALP_AA6G099500, AALP_AA1G340400,
AALP_AA7G110500, AALP_AA5G038400, AALP_AA8G275400, AALP_AA5G180900, AALP_AA6G078800, AALP_AA3G257700, AALP_AA6G245700, AALP_AA1G199100, AALP_AA8G093000, AALP_AA2G098100, AALP_AA8G289000, AALP_AA4G021500, AALP_AA3G160500, AALP_AA4G111000, AALP_AA2G130900, AALP_AA2G000600, AALP_AA8G294200, AALP_AAs47082U000100, AALP_AA3G023900, AALP_AA1G344400, AALP_AA4G273300, AALP_AA8G329800, AALP_AAs57907U000200, AALP_AA6G041700, AALP_AA7G078000,
AALP_AA5G055700, AALP_AA8G394600, AALP_AA6G104900, AALP_AAs71412U000100, AALP_AA6G121600, AALP_AA1G106300, AALP_AA7G142200, AALP_AA5G093300, AALP_AA6G255700, AALP_AA6G097100, AALP_AA8G500100, AALP_AA6G324400, AALP_AA1G298000, AALP_AA8G399500, AALP_AA7G122200, AALP_AA6G273200, AALP_AA2G097900, AALP_AA6G142900, AALP_AAs74414U000100, AALP_AA7G119400, AALP_AA4G242300, AALP_AAs46213U000300, AALP_AA6G280400, AALP_AAs67063U000100, AALP_AA4G194800,
AALP_AA2G240200, AALP_AA8G279500, AALP_AA8G051700, AALP_AA3G360500, AALP_AA6G141800, AALP_AA6G264300, AALP_AA1G051900, AALP_AA6G108000, AALP_AA8G389300, AALP_AA8G386300, AALP_AA4G015500, AALP_AA6G109100, AALP_AA3G255000, AALP_AA8G414400, AALP_AAs53541U000100, AALP_AA8G265200, AALP_AAs67805U000100, AALP_AA7G185800, AALP_AA2G129400, AALP_AA1G120000, AALP_AA8G083400, AALP_AA7G264200, AALP_AA7G141000, AALP_AA6G030100, AALP_AA8G047400,
AALP_AA1G137600, AALP_AA1G186800, AALP_AA1G274100, AALP_AA7G153100, AALP_AA5G291900, AALP_AAs39015U000100, AALP_AA8G410700, AALP_AA3G284600, AALP_AA5G095900, AALP_AA1G227600, AALP_AA8G311000, AALP_AA4G011900, AALP_AA7G148800, AALP_AA8G022400, AALP_AA1G143700, AALP_AA4G237400, AALP_AA6G302000, AALP_AA8G465100, AALP_AAs61625U000100, AALP_AA8G314400, AALP_AA2G202100, AALP_AA8G375800, AALP_AA3G266700, AALP_AA1G221000, AALP_AA1G322700,
AALP_AA7G021100, AALP_AA3G001500, AALP_AA3G202700, AALP_AA3G332200, AALP_AA3G202600, AALP_AA7G132200, AALP_AA3G308500
